Organism: Lachancea thermotolerans CBS 6340. Proteins placed by automatic annotation (unreviewed entries).

Sub-pathway: (S)-tetrahydrodipicolinate from L-aspartate
Step 2 of 4: aspartate-semialdehyde dehydrogenase (EC 1.2.1.11). Genes: KLTH0G11814g (C5DMV0)
  L-aspartate 4-semialdehyde + phosphate + NADP(+) = 4-phospho-L-aspartate + NADPH + H(+) [RHEA:24284]

Pathway: L-lysine biosynthesis via DAP pathway (amino-acid biosynthesis) in Lachancea thermotolerans CBS 6340.
